# Phytohormone action > signalling peptides > NCRP (non-cysteine-rich-peptide) category > PNP-peptide activity

Organism: Eragrostis curvula
Source: MapMan bin assignment (PLAZA 5.0)

Phytohormone action > signalling peptides > NCRP (non-cysteine-rich-peptide) category > PNP-peptide activity > PNP precursor polypeptide (12):
EJB05_53130, EJB05_53127, EJB05_05776, EJB05_48602, EJB05_54103, EJB05_53124, EJB05_05771, EJB05_27111, EJB05_05778, EJB05_53134, EJB05_42032, EJB05_05769

Identifier: 11.10.1.12
Parent bin: Phytohormone action > signalling peptides > NCRP (non-cysteine-rich-peptide) category
Child terms with annotated genes: Phytohormone action > signalling peptides > NCRP (non-cysteine-rich-peptide) category > PNP-peptide activity > PNP precursor polypeptide (12)
